Disease: N-acetylglutamate synthase deficiency
Species: Mus musculus
Database: Rat Genome Database disease ontology annotations
Description: A urea cycle disorder characterized by accumulation of ammonia in the blood that has material basis in homozygous or compound heterozygous mutation in the NAGS gene on chromosome 17q21.31.
Identifier: DOID:0112258
Synonyms: hyperammonemia due to N-acetylglutamate synthase deficiency; hyperammonemia due to N-acetylglutamate synthetase deficiency; N-Acetyl Glutamate Synthetase Deficiency; N-acetylglutamate synthetase deficiency; NAGSD; NAGS deficiency
Parent terms: is a autosomal recessive disease; is a urea cycle disorder
Evidence codes: ISO sequence orthology

Genes annotated directly (1):
- Nags (N-acetylglutamate synthase): ISO from OMIM; ISO from CTD PMID:12594532; ISO from ClinVar PMID:12594532
